Glycolysis / Gluconeogenesis - Chrysoperla carnea
KEGG pathway ccrn00010
Organism: Chrysoperla carnea (Eukaryotes > Animals > Insects > other Insecta)
Derived from the reference map by orthology, which does not show that the pathway is active here.
Class: Metabolism > Carbohydrate metabolism

Glycolysis is the process of converting glucose into pyruvate and generating small amounts of ATP (energy) and NADH (reducing power). It is a central pathway that produces important precursor metabolites: six-carbon compounds of glucose-6P and fructose-6P and three-carbon compounds of glycerone-P, glyceraldehyde-3P, glycerate-3P, phosphoenolpyruvate, and pyruvate. Acetyl-CoA, another important precursor metabolite, is produced by oxidative decarboxylation of pyruvate. When the enzyme genes of this pathway are examined in completely sequenced genomes, the reaction steps of three-carbon compounds from glycerone-P to pyruvate form a conserved core module, which is found in almost all organisms and which sometimes contains operon structures in bacterial genomes. Gluconeogenesis is a synthesis pathway of glucose from noncarbohydrate precursors. It is essentially a reversal of glycolysis with minor variations of alternative paths.

## Glycolysis (Embden-Meyerhof pathway), glucose => pyruvate (module M00001, complete in this genome)
1) alpha-D-Glucose => alpha-D-Glucose 6-phosphate. ATP + alpha-D-Glucose <=> ADP + alpha-D-Glucose 6-phosphate (R01786, EC 2.7.1.1). Catalysed by hexokinase: 123301681.
2) alpha-D-Glucose 6-phosphate <=> D-Fructose 6-phosphate (R13199, EC 5.3.1.9). Catalysed by glucose-6-phosphate isomerase: Pgi (123302392).
3) D-Fructose 6-phosphate => D-Fructose 1,6-bisphosphate. ATP + D-Fructose 6-phosphate <=> ADP + D-Fructose 1,6-bisphosphate (R00756, EC 2.7.1.11). Catalysed by 6-phosphofructokinase 1: Pfk (123297233).
4) D-Fructose 1,6-bisphosphate <=> Glycerone phosphate + D-Glyceraldehyde 3-phosphate (R01068, EC 4.1.2.13). Catalysed by fructose-bisphosphate aldolase, class I: 123292449, Ald1 (123300523).
5) Glycerone phosphate <=> D-Glyceraldehyde 3-phosphate. D-Glyceraldehyde 3-phosphate <=> Glycerone phosphate (R01015, EC 5.3.1.1). Catalysed by triosephosphate isomerase (TIM): Tpi (123305121).
6) D-Glyceraldehyde 3-phosphate <=> 3-Phospho-D-glyceroyl phosphate. D-Glyceraldehyde 3-phosphate + Orthophosphate + NAD+ <=> 3-Phospho-D-glyceroyl phosphate + NADH + H+ (R01061, EC 1.2.1.12). Catalysed by glyceraldehyde 3-phosphate dehydrogenase (phosphorylating): 123301592, 123301593, 123301753.
7) 3-Phospho-D-glyceroyl phosphate <=> 3-Phospho-D-glycerate. ATP + 3-Phospho-D-glycerate <=> ADP + 3-Phospho-D-glyceroyl phosphate (R01512, EC 2.7.2.3). Catalysed by phosphoglycerate kinase: Pgk (123301814).
8) 3-Phospho-D-glycerate <=> 2-Phospho-D-glycerate. 2-Phospho-D-glycerate <=> 3-Phospho-D-glycerate (R01518, EC 5.4.2.11). Catalysed by 2,3-bisphosphoglycerate-dependent phosphoglycerate mutase: 123290619, 123302384, 123305289, 123305994, 123305996.
9) 2-Phospho-D-glycerate <=> Phosphoenolpyruvate. 2-Phospho-D-glycerate <=> Phosphoenolpyruvate + H2O (R00658, EC 4.2.1.11). Catalysed by enolase 1/2/3: Eno (123295200).
10) Phosphoenolpyruvate => Pyruvate. ATP + Pyruvate <=> ADP + Phosphoenolpyruvate (R00200, EC 2.7.1.40). Catalysed by pyruvate kinase: 123305517, 123305521.

## Gluconeogenesis, oxaloacetate => fructose-6P (module M00003, complete in this genome)
1) Oxaloacetate => Phosphoenolpyruvate. GTP + Oxaloacetate <=> GDP + Phosphoenolpyruvate + CO2 (R00431, EC 4.1.1.32). Catalysed by phosphoenolpyruvate carboxykinase (GTP): 123298021. Alternatively: ITP + Oxaloacetate <=> IDP + Phosphoenolpyruvate + CO2 (R00726, EC 4.1.1.32). Catalysed by phosphoenolpyruvate carboxykinase (GTP): 123298021.
2) Phosphoenolpyruvate <=> 2-Phospho-D-glycerate. Reaction R00658 (Eno), as in step 9 of module M00001.
3) 2-Phospho-D-glycerate <=> 3-Phospho-D-glycerate. Reaction R01518 (123290619, 123302384, 123305289, 123305994, 123305996), as in step 8 of module M00001.
4) 3-Phospho-D-glycerate <=> 3-Phospho-D-glyceroyl phosphate. Reaction R01512 (Pgk), as in step 7 of module M00001.
5) 3-Phospho-D-glyceroyl phosphate <=> D-Glyceraldehyde 3-phosphate. Reaction R01061 (123301592, 123301593, 123301753), as in step 6 of module M00001.
6) D-Glyceraldehyde 3-phosphate <=> Glycerone phosphate. Reaction R01015 (Tpi), as in step 5 of module M00001.
7) Glycerone phosphate + D-Glyceraldehyde 3-phosphate <=> D-Fructose 1,6-bisphosphate. Reaction R01068 (123292449, Ald1), as in step 4 of module M00001.
8) D-Fructose 1,6-bisphosphate => D-Fructose 6-phosphate. D-Fructose 1,6-bisphosphate + H2O <=> D-Fructose 6-phosphate + Orthophosphate (R00762, EC 3.1.3.11). Catalysed by fructose-1,6-bisphosphatase I: fbp (123300030).

## Pyruvate oxidation, pyruvate => acetyl-CoA (module M00307, complete in this genome)
1) Pyruvate + Thiamin diphosphate => 2-(alpha-Hydroxyethyl)thiamine diphosphate. Pyruvate + Thiamin diphosphate <=> 2-(alpha-Hydroxyethyl)thiamine diphosphate + CO2 (R00014, EC 1.2.4.1). Catalysed by pyruvate dehydrogenase E1 component subunit alpha: 123304935; pyruvate dehydrogenase E1 component subunit beta: Pdhb (123291579).
2) 2-(alpha-Hydroxyethyl)thiamine diphosphate + Enzyme N6-(lipoyl)lysine <=> [Dihydrolipoyllysine-residue acetyltransferase] S-acetyldihydrolipoyllysine + Thiamin diphosphate (R03270, EC 1.2.4.1). Catalysed by pyruvate dehydrogenase E1 component subunit alpha: 123304935; pyruvate dehydrogenase E1 component subunit beta: Pdhb.
3) [Dihydrolipoyllysine-residue acetyltransferase] S-acetyldihydrolipoyllysine <=> Acetyl-CoA + Enzyme N6-(dihydrolipoyl)lysine. Acetyl-CoA + Enzyme N6-(dihydrolipoyl)lysine <=> CoA + [Dihydrolipoyllysine-residue acetyltransferase] S-acetyldihydrolipoyllysine (R02569, EC 2.3.1.12). Catalysed by pyruvate dehydrogenase E2 component (dihydrolipoyllysine-residue acetyltransferase): muc (123299896).
- Alternative to steps 1-3: Pyruvate => Acetyl-CoA. Pyruvate + CoA + NAD+ <=> Acetyl-CoA + CO2 + NADH + H+ (R00209, EC 1.2.1.104). Catalysed by pyruvate dehydrogenase E1 component subunit alpha: 123304935; pyruvate dehydrogenase E1 component subunit beta: Pdhb; dihydrolipoyl dehydrogenase: 123290734; pyruvate dehydrogenase E2 component (dihydrolipoyllysine-residue acetyltransferase): muc.
4) Enzyme N6-(dihydrolipoyl)lysine <=> Enzyme N6-(lipoyl)lysine. Enzyme N6-(dihydrolipoyl)lysine + NAD+ <=> Enzyme N6-(lipoyl)lysine + NADH + H+ (R07618, EC 1.8.1.4). Catalysed by dihydrolipoyl dehydrogenase: 123290734.

## Further reactions
- alpha-D-Glucose <=> beta-D-Glucose (R01602, EC 5.1.3.3). Catalysed by aldose 1-epimerase: 123290906, 123305358.
- beta-D-Glucose => beta-D-Glucose 6-phosphate. ATP + beta-D-Glucose <=> ADP + beta-D-Glucose 6-phosphate (R01600, EC 2.7.1.1). Catalysed by hexokinase: 123301681.
- alpha-D-Glucose 6-phosphate => alpha-D-Glucose. alpha-D-Glucose 6-phosphate + H2O <=> alpha-D-Glucose + Orthophosphate (R01788, EC 3.1.3.9). Catalysed by glucose-6-phosphatase: G6P (123300261).
- alpha-D-Glucose 6-phosphate <=> beta-D-Glucose 6-phosphate (R02739, EC 5.1.3.15, 5.3.1.9). Catalysed by glucose-6-phosphate 1-epimerase: 123302225; glucose-6-phosphate isomerase: Pgi.
- alpha-D-Glucose 6-phosphate <=> beta-D-Fructose 6-phosphate (R02740, EC 5.3.1.9). Catalysed by glucose-6-phosphate isomerase: Pgi.
- 2,3-Bisphospho-D-glycerate => 2-Phospho-D-glycerate. 2,3-Bisphospho-D-glycerate + H2O <=> 2-Phospho-D-glycerate + Orthophosphate (R09532, EC 3.1.3.80). Catalysed by multiple inositol-polyphosphate phosphatase / 2,3-bisphosphoglycerate 3-phosphatase: 123294694, 123294961, 123295596, 123295704, 123296161, 123302301.
- Acetate => Acetyl-CoA. ATP + Acetate + CoA <=> AMP + Diphosphate + Acetyl-CoA (R00235, EC 6.2.1.1). Catalysed by acetyl-CoA synthetase: AcCoAS (123295226).
- Acetaldehyde <=> Acetate. Acetaldehyde + NAD+ + H2O <=> Acetate + NADH + H+ (R00710, EC 1.2.1.3). Catalysed by aldehyde dehydrogenase (NAD+): 123298904, 123300998, 123301711; aldehyde dehydrogenase family 7 member A1: Aldh7A1 (123297408).
- Acetaldehyde <=> Acetate. Acetaldehyde + NADP+ + H2O <=> Acetate + NADPH + H+ (R00711, EC 1.2.1.5). Catalysed by aldehyde dehydrogenase (NAD(P)+): 123300796, 123304776.
- (S)-Lactate <=> Pyruvate. (S)-Lactate + NAD+ <=> Pyruvate + NADH + H+ (R00703, EC 1.1.1.27). Catalysed by L-lactate dehydrogenase: 123294643, 123295937, 123296846, 123302702.
- Ethanol <=> Acetaldehyde. Ethanol + NADP+ <=> Acetaldehyde + NADPH + H+ (R00746, EC 1.1.1.2). Catalysed by alcohol dehydrogenase (NADP+): 123293846, 123294269.
- Ethanol <=> Acetaldehyde. Ethanol + NAD+ <=> Acetaldehyde + NADH + H+ (R00754, EC 1.1.1.1). Catalysed by S-(hydroxymethyl)glutathione dehydrogenase / alcohol dehydrogenase: Fdh (123299885).
- D-Glucose 1-phosphate <=> alpha-D-Glucose 6-phosphate (R00959, EC 5.4.2.2). Catalysed by phosphoglucomutase: Pgm2a (123294650), Pgm1 (123305985).

## Compounds on the reference map, across all species
Pyruvate; Acetyl-CoA; D-Glucose; Acetate; Oxaloacetate; Thiamin diphosphate; Phosphoenolpyruvate; Acetaldehyde; D-Fructose 6-phosphate; D-Glucose 1-phosphate; Glycerone phosphate; D-Glyceraldehyde 3-phosphate; (S)-Lactate; 3-Phospho-D-glycerate; beta-D-Glucose; 3-Phospho-D-glyceroyl phosphate; alpha-D-Glucose; D-Fructose 1,6-bisphosphate; Ethanol; 2-Phospho-D-glycerate; alpha-D-Glucose 6-phosphate; 2,3-Bisphospho-D-glycerate; beta-D-Glucose 6-phosphate; Salicin; 2-(alpha-Hydroxyethyl)thiamine diphosphate; Arbutin; Arbutin 6-phosphate; Salicin 6-phosphate; Enzyme N6-(lipoyl)lysine; Enzyme N6-(dihydrolipoyl)lysine; [Dihydrolipoyllysine-residue acetyltransferase] S-acetyldihydrolipoyllysine

## Modules complete in this genome
- Glycolysis, core module involving three-carbon compounds (M00002)
- Gluconeogenesis, oxaloacetate => fructose-6P (M00003)
- Glycolysis (Embden-Meyerhof pathway), glucose => pyruvate (M00001)
- Pyruvate oxidation, pyruvate => acetyl-CoA (M00307)

## Related pathways
- Citrate cycle (TCA cycle); Pentose phosphate pathway; Starch and sucrose metabolism; Pyruvate metabolism; Propanoate metabolism
